# 344010 targets

Organism: Arabidopsis lyrata
Source: PlantRegMap
Method: promoter scan with the factor's binding motif, no further support

Genes with the motif in their promoter (462):
311691, 311954, 314403, 315311, 315476, 315656, 315717, 317230, 317232, 317692, 317998, 318060, 318682, 319184, 319606, 319804, 320059, 320646, 320698, 320998, 322596, 322924, 323063, 323341, 323529,
325322, 326692, 328146, 328673, 329411, 330505, 330612, 330953, 331242, 331355, 331950, 333169, 334364, 334843, 335936, 336905, 337334, 337336, 337821, 338284, 338628, 338829, 340534, 340564, 340841,
342282, 343018, 343582, 343665, 346283, 346994, 347815, 350576, 351206, 351825, 353556, 353787, 353788, 354185, 355570, 355629, 356657, 356853, 357513, 357728, 359003, 359012, 359033, 470318, 470386,
470494, 470600, 471163, 471164, 471237, 471467, 471468, 471527, 471935, 472005, 472010, 472225, 472262, 472263, 472311, 472312, 472495, 472678, 473062, 473173, 473448, 473602, 473700, 473796, 474043,
474085, 474227, 474640, 474659, 474841, 474954, 475064, 475127, 475417, 475446, 475495, 475521, 475526, 475586, 475629, 475894, 475935, 476051, 476148, 476239, 476397, 476936, 478232, 478475, 478785,
479477, 479538, 479541, 479955, 479996, 480001, 480348, 480402, 480743, 480767, 480913, 480954, 480956, 481211, 481212, 481293, 481321, 481397, 481639, 482185, 483255, 483757, 484275, 484285, 484379,
484701, 484774, 484935, 484989, 485080, 485131, 485140, 485277, 485304, 485791, 485794, 486110, 486413, 486567, 486718, 486972, 487349, 487420, 487791, 487818, 487896, 488028, 488135, 488267, 488347,
488379, 488456, 488557, 488674, 488786, 489097, 489131, 489455, 489456, 489997, 490470, 490488, 490637, 490641, 490642, 490643, 491276, 491556, 491802, 491939, 491959, 492269, 492548, 492734, 492908,
493178, 493544, 493692, 493905, 494311, 494314, 494346, 494555, 495173, 495196, 495214, 495215, 495218, 495341, 495626, 496270, 496545, 497404, 887514, 888825, 889195, 889426, 889815, 889849, 889850,
890434, 891081, 891115, 891161, 891366, 891374, 891547, 891601, 891726, 893297, 894414, 894730, 894802, 895109, 895373, 895565, 895751, 895882, 896329, 896356, 896359, 896655, 896697, 897116, 897251,
897258, 897270, 897338, 897887, 898329, 898505, 898522, 898662, 899745, 899746, 899850, 899853, 900120, 900123, 900570, 902192, 904015, 904110, 904328, 905388, 905580, 905626, 905663, 906179, 907330,
907445, 907627, 908032, 908243, 909682, 909830, 909881, 913152, 913385, 913423, 913997, 915018, 915316, 915603, 915742, 915786, 916237, 917466, 917571, 918482, 918675, 918756, 919838, 920124, 920128,
920137, 920166, 920472, 921192, 921544, 921680, 922010, 922296, 922306, 922550, 922626, 922868, 923168, 923426, 924346, 924411, 924414, 924422, 924700, 924701, 924783, 924871, 925113, 925510, 925925,
925926, 925942, 925982, 926585, 926593, 927239, 927655, 928336, 928699, 928850, 929843, 930217, 930281, 930412, 930435, 930450, 930475, 930567, 930649, 930658, 930808, 930961, 931160, 931207, 931249,
931258, 931792, 931863, 931957, 931965, 932028, 932132, 932197, 932364, 932431, 933102, 933374, 933396, 933453, 933830, 933837, 933952, 933988, 934018, 934316, 934391, 934439, 934502, 934787, 934902,
935024, 935315, 935481, 935972, 935996, 936327, 936938, 936960, 937014, 937038, 937085, 937227, 937263, 937299, 937708, 937952, 938128, 938258, 938640, 938735, 939077, 939716, 939867, 940223, 940349,
940438, 940531, 940706, 940758, 940863, 941195, 941373, 941784, 941785, 941786, 942012, 942373, 942918, 943016, 943306, 943335, 943339, 943377, 943386, 943395, 943443, 943703, 943961, 944345, 944364,
944631, 944635, 944897, 946222, 946223, 946489, 947013, 947028, 947059, 947060, 947750, 947786, 947874, 947990, 948102, 948172, 948397, 948513, 948686, 948943, 949064, 949105, 949173, 949381, 949548,
949697, 950033, 950057, 950326, 950538, 951178, 951776, 951805, 952007, 952400, 952533, 952616
